Disease: Noncirrhotic Portal Hypertension 2
Species: Mus musculus
Database: Rat Genome Database disease ontology annotations
Description: An autosomal recessive disorder characterized by signs of liver dysfunction that become apparent in the first decades of life. Caused by homozygous mutation in the GIMAP5 gene on chromosome 7q36. (OMIM)
Identifier: DOID:9004499
Synonyms: NCPH2
Parent terms: is a portal hypertension
Evidence codes: ISO sequence orthology

Genes annotated directly (1):
- Gimap5 (GTPase, IMAP family member 5): ISO from OMIM
